MapMan bin: Cell wall organisation > cutin and suberin > cuticular lipid formation > acyl-reduction pathway > fatty acyl CoA reductase
Species: Cardamine hirsuta
Database: MapMan bin assignment (PLAZA 5.0)
Identifier: 21.9.1.6.1
Parent bin: Cell wall organisation > cutin and suberin > cuticular lipid formation > acyl-reduction pathway

Genes assigned to this bin (7):
- CARHR117250
- CARHR151600
- CARHR151610
- CARHR170370
- CARHR191040
- CARHR191110
- CARHR241880
